L-alanine degradation via transaminase pathway in Spodoptera exigua

Class: Amino-acid degradation. Proteins placed by automatic annotation (unreviewed entries).

Sub-pathway: pyruvate from L-alanine
Step 1 of 1: alanine transaminase (EC 2.6.1.2). Genes: HW555_008197 (A0A835GDD8), HW555_008198 (A0A835GEN9), HW555_008201 (A0A835GER7)
  L-alanine + 2-oxoglutarate = pyruvate + L-glutamate [RHEA:19453]
